Organism: Esox lucius. Proteins placed by automatic annotation (unreviewed entries).

Sub-pathway: AMP from 3',5'-cyclic AMP
Step 1 of 1: 3',5'-cyclic-AMP phosphodiesterase (EC 3.1.4.53). Genes: PDE4D (A0A3P8X816), ENSELUG00000004920.3 (A0A3P8XGK3), ENSELUG00000006875.3 (A0A3P8XMU9), ENSELUG00000012692.3 (A0A3P8Y6P6), ENSELUG00000020697.3 (A0A3P8YYA8), ENSELUG00000021084.3 (A0A3P8YZ41), ENSELUG00000022680.3 (A0A3P8Z4U6), PDE4A (A0A3P8Z6H8)
  3',5'-cyclic AMP + H2O = AMP + H(+) [RHEA:25277]

Not placed at a step:
Other members. Genes: PDE8A (A0A3P8YV22), ENSELUG00000006875.3 (A0A3P8ZLT3)

Pathway: 3',5'-cyclic AMP degradation (purine metabolism) in Esox lucius.
